Organism: Homo sapiens

Components:
ERCC1 (DNA excision repair protein ERCC-1, UniProt P07992)
XPA (DNA repair protein complementing XP-A cells, UniProt P23025)
ERCC4 (DNA repair endonuclease XPF, UniProt Q92889)

hu.MAP: huMAP3_11825.1
Evidence: machine learning method evidence used in automatic assertion (ECO:0008004)

Complex: Predicted complex ERCC1-ERCC4-XPA
Complex Portal accession: CPX-12866